Organism: Rattus norvegicus (translated from human by orthology)
Evidence: text mining, prediction, high-throughput screens or automatic expansion of pathway diagrams; not curated as such by hand

Text-mined or predicted regulation:
- Ptpn1 (Tyrosine-protein phosphatase non-receptor type 1) acts on [this gene product] [REACH; PMID 23685806]
- Nfe2l2 (Nuclear factor erythroid 2-related factor 2) induces transcription of [this gene product] [ExTRI, GEREDB; PMID 18973804, 23815338]
- Sp1 (Transcription factor Sp1) induces transcription of [this gene product] [ExTRI; PMID 10395907, 22113199]
- Pou1f1 (Pituitary-specific positive transcription factor 1) induces transcription of [this gene product] [ExTRI; PMID 10395907]
- Spi1 induces transcription of [this gene product] [ExTRI; PMID 12832449]
- Tp53 (Cellular tumor antigen p53) induces transcription of [this gene product] [ExTRI; PMID 15059885]
- Transcription factors without a cited paper, each regulates transcription of [this gene product]: A0A8I5ZMQ8, E2f4, Egr1, Esr1, Ets1, Fos, Gata2, Hnf4a, Mitf, Tfap2c [PAZAR, DoRothEA confidence D]; Klf1, Sp4, Tbp [ReMap, DoRothEA confidence D]; Setdb1 [ENCODE-proximal]; Usf2 [ENCODE-proximal, ReMap, DoRothEA confidence D]

Target: A0A8I6A038
Identifier: A0A8I6A038